# Multi-process regulation > SnRK1-kinase regulatory system > SnRK1 protein kinase complex > regulatory subunit betagamma

Organism: Daucus carota
Source: MapMan bin assignment (PLAZA 5.0)

Genes assigned to this bin (4):
DCAR_030540, DCAR_024559, DCAR_025635, DCAR_027086

Identifier: 27.3.1.4
Parent bin: Multi-process regulation > SnRK1-kinase regulatory system > SnRK1 protein kinase complex
